One subsystem of EMBL GEMs Richelia intracellularis HH01, a genome-scale metabolic model of Richelia intracellularis HH01: 6 reactions and 1 gene.
The model file names no subsystems; reactions are grouped by the subsystem or pathway that their identifiers have in BiGG, VMH, KEGG or MetaCyc, so a group may be only a fragment of its pathway.

- 3-(4-Hydroxyphenyl)pyruvate + O2 -> CO2 + Homogentisate in the cytosol. 4 Hydroxyphenylpyruvateoxygen oxidoreductase (EC 1.13.11.27), no gene assigned.
- O2 + Homogentisate -> H+ + 4 Maleylacetoacetate in the cytosol. Homogentisateoxygen 1 2 oxidoreductase  decyclizing (EC 1.13.11.5), no gene assigned.
- 4 Maleylacetoacetate -> 4 Fumarylacetoacetate in the cytosol. Maleylacetoacetate isomerase (EC 5.2.1.2), no gene assigned.
- H2O + 4 Fumarylacetoacetate -> Acetoacetate + Fumarate + H+ in the cytosol. Fumarylacetoacetase (EC 3.7.1.2), no gene assigned.
- H2O + NAD+ + 2-Hydroxy-5-carboxymethylmuconate-Semialdehyde -> 2 H+ + NADH + 5-Carboxymethyl-2-hydroxymuconate in the cytosol. 4 carboxy 2 hydroxymuconate 6 semialdehyde dehydrogenase (EC 1.2.1.60), no gene assigned.
- 2-Hydroxyhepta-2-4-dienedioate <-> 2-Oxohept-3-ene-1,7-dioate in the cytosol. 2-hydroxyhepta-2,4-diene-1,7-dioate isomerase, encoded by WP_044304955.1.

Subsystem: Tyrosine metabolism